MapMan bin: Secondary metabolism > phenolics > flavonoid biosynthesis > flavonols > flavonol synthase
Species: Saccharum spontaneum
Database: MapMan bin assignment (PLAZA 5.0)
Identifier: 9.2.2.6.1
Parent bin: Secondary metabolism > phenolics > flavonoid biosynthesis > flavonols

Genes assigned to this bin (3):
- Sspon.03G0023840-1A
- Sspon.03G0023860-1A
- Sspon.03G0023840-2B
